A KEGG organism pathway
Organism: Nicotiana tabacum (common tobacco) (Eukaryotes > Plants > Eudicots > Nightshade family)
Genes are placed on KEGG's reference pathway by orthology. The organism may not use every step.

## Reactions
  L-Tryptophan => Tryptamine. L-Tryptophan <=> Tryptamine + CO2 (R00685, EC 4.1.1.105, 4.1.1.28). Catalysed by aromatic-L-amino-acid/L-tryptophan decarboxylase: 107788484, 107792430, 107816983, 107821692.

Name of this pathway: Indole alkaloid biosynthesis - Nicotiana tabacum (common tobacco)
KEGG pathway nta00901
Class: Metabolism > Biosynthesis of other secondary metabolites
